EMBL GEMs Luteimonas tolerans UM1: Methionine Metabolism
Organism: Luteimonas tolerans UM1
10 reactions and 9 genes.
The model file names no subsystems; reactions are grouped by the subsystem or pathway that their identifiers have in BiGG, VMH, KEGG or MetaCyc, so a group may be only a fragment of its pathway.

1. Adenosylhomocysteinase, EC 3.3.1.1
   S-Adenosyl-L-homocysteine + H2O ⇌ Adenosine + L-Homocysteine  (cytosol)
   Genes: WP_076586980.1

2. Cystathionine beta synthase, EC 4.2.1.22
   L-Homocysteine + L-Serine → L-Cystathionine + H2O  (cytosol)
   Genes: WP_076588216.1

3. Cystathionine g lyase, EC 4.4.1.1
   L-Cystathionine + H2O → 2-Oxobutanoate + L-Cysteine + Ammonium  (cytosol)
   Genes: WP_076588214.1

4. O-succinylhomoserine lyase (L-cysteine), EC 2.5.1.48
   L-Cysteine + O-Succinyl-L-homoserine → L-Cystathionine + H+ + Succinate  (cytosol)
   Genes: WP_076586915.1

5. Methionine synthase, EC 2.1.1.13
   5-Methyltetrahydrofolate + L-Homocysteine → H+ + L-Methionine + 5,6,7,8-Tetrahydrofolate  (cytosol)
   Genes: WP_083688467.1

6. Methionine adenosyltransferase, EC 2.5.1.6
   ATP + H2O + L-Methionine → S-Adenosyl-L-methionine + Phosphate + Diphosphate  (cytosol)
   Genes: WP_076587275.1

7. Methionine oxidation (spontaneous)
   Hydrogen peroxide + L-Methionine → H2O + L-Methionine Sulfoxide  (cytosol)
   Genes: none (spontaneous)

8. L-methionine-S-oxide reductase, EC 1.8.4.14
   L-Methionine Sulfoxide + Reduced thioredoxin → H2O + L-Methionine + Oxidized thioredoxin  (cytosol)
   Genes: (WP_076584829.1 and WP_076587974.1) or (WP_076586253.1 and WP_076587974.1)

9. METS, EC 2.1.1.13
   5-Methyltetrahydrofolate + L-Homocysteine → L-Methionine + 5,6,7,8-Tetrahydrofolate  (cytosol)
   Genes: WP_083688467.1

10. Homoserine O-succinyltransferase, EC 2.3.1.46
   L-Homoserine + Succinyl-CoA → CoA + O-Succinyl-L-homoserine  (cytosol)

Genes: WP_076586980.1, WP_076588214.1, WP_076588216.1, WP_076587275.1, WP_083688467.1, WP_076584829.1, WP_076587974.1, WP_076586253.1, WP_076586915.1